Receptor: KLRB1
Organism: Canis lupus familiaris

Ligands in cell-cell communication lists:
- CLEC2D: listed by ConnectomeDB2025; inferred from the human pair; PMID 16339512, 29721382, 12858173, 14990792, 16751398